# Pentose and glucuronate interconversions - Tachysurus vachellii
KEGG pathway tvc00040
Organism: Tachysurus vachellii (Eukaryotes > Animals > Fishes > Siluriformes)
Genes are placed on KEGG's reference pathway by orthology. The organism may not use every step.
Class: Metabolism > Carbohydrate metabolism

Glucuronate pathway (uronate pathway) (module M00014, complete in this genome):
(1) UDP-glucose <=> UDP-glucuronate. UDP-glucose + H2O + 2 NAD+ <=> UDP-glucuronate + 2 NADH + 2 H+ (R00286, EC 1.1.1.22). Catalysed by UDPglucose 6-dehydrogenase: ugdh (132841871).
(2) UDP-glucuronate <=> beta-D-Glucuronoside. UDP-glucuronate + ROH <=> UDP + beta-D-Glucuronoside (R01383, EC 2.4.1.17). Catalysed by glucuronosyltransferase: 132838801, 132839135, 132839136, 132840726, 132840790, 132840797, ugt5g1 (132847986), 132850449, ugt5f1 (132850938), 132857052.
(3) beta-D-Glucuronoside => D-Glucuronate. H2O + beta-D-Glucuronoside <=> D-Glucuronate + Alcohol (R01478, EC 3.2.1.31). Catalysed by beta-glucuronidase: gusb (132841312); klotho: kl (132863203).
(4) D-Glucuronate <=> L-Gulonate. L-Gulonate + NADP+ <=> D-Glucuronate + NADPH + H+ (R01481, EC 1.1.1.2). Catalysed by alcohol dehydrogenase (NADP+): akr1a1b (132844289).
(5) L-Gulonate <=> 3-Dehydro-L-gulonate. L-Gulonate + NAD+ <=> 3-Dehydro-L-gulonate + NADH + H+ (R02640, EC 1.1.1.45). Catalysed by L-gulonate 3-dehydrogenase: cryl1 (132850061).
(6) 3-Dehydro-L-gulonate <=> L-Xylulose. Reaction R01905. No gene is listed for this step.
(7) L-Xylulose <=> Xylitol. Xylitol + NADP+ <=> L-Xylulose + NADPH + H+ (R01904, EC 1.1.1.10). Catalysed by L-xylulose reductase: dcxr (132841541).
(8) Xylitol <=> D-Xylulose. Xylitol + NAD+ <=> D-Xylulose + NADH + H+ (R01896, EC 1.1.1.14). Catalysed by L-iditol 2-dehydrogenase: sord (132838782).
(9) D-Xylulose <=> D-Xylulose 5-phosphate. ATP + D-Xylulose <=> ADP + D-Xylulose 5-phosphate (R01639, EC 2.7.1.17). Catalysed by xylulokinase: xylb (132845605).

Further reactions:
- D-Glucose 1-phosphate => UDP-glucose. UTP + D-Glucose 1-phosphate <=> Diphosphate + UDP-glucose (R00289, EC 2.7.7.9). Catalysed by UTP--glucose-1-phosphate uridylyltransferase: 132839262, ugp2b (132851999).
- D-Glucuronate <=> D-Glucuronate 1-phosphate. ATP + D-Glucuronate <=> ADP + D-Glucuronate 1-phosphate (R01476, EC 2.7.1.43). Catalysed by glucuronokinase: gkup (132858179).
- Xylitol <=> D-Xylose. Xylitol + NADP+ <=> D-Xylose + NADPH + H+ (R01431, EC 1.1.1.21). Catalysed by aldehyde reductase: akr1b1.2 (132859035).
- D-Xylose => D-Xylonolactone. D-Xylose + NADP+ <=> D-Xylonolactone + NADPH + H+ (R01430, EC 1.1.1.179). Catalysed by dihydrodiol dehydrogenase / D-xylose 1-dehydrogenase (NADP): dhdh.2 (132851840).
- D-Xylose <=> D-Xylulose (R01432, EC 5.3.1.5). Catalysed by xylose isomerase: rnf144b (132840124).
- D-Ribulose 5-phosphate <=> D-Xylulose 5-phosphate (R01529, EC 5.1.3.1). Catalysed by ribulose-phosphate 3-epimerase: rpe (132849882).
- D-Ribulose <=> D-Ribulose 5-phosphate. ATP + D-Ribulose <=> ADP + D-Ribulose 5-phosphate (R01526, EC 2.7.1.47). Catalysed by D-ribulokinase: fggy (132849014).
- L-Arabitol <=> L-Arabinose. L-Arabitol + NAD+ <=> L-Arabinose + NADH + H+ (R01758, EC 1.1.1.21). Catalysed by aldehyde reductase: akr1b1.2.
- L-Arabitol <=> L-Arabinose. L-Arabitol + NADP+ <=> L-Arabinose + NADPH + H+ (R01759, EC 1.1.1.21). Catalysed by aldehyde reductase: akr1b1.2.
- D-Ribitol 5-phosphate <=> CDP-ribitol. CTP + D-Ribitol 5-phosphate <=> Diphosphate + CDP-ribitol (R02921, EC 2.7.7.40). Catalysed by D-ribitol-5-phosphate cytidylyltransferase: crppa (132858168).

Modules complete in this genome:
- Glucuronate pathway (uronate pathway) (M00014)
